# Nitrotoluene degradation - Hymenobacter nivis
KEGG pathway hnv00633
Organism: Hymenobacter nivis (Prokaryotes > Bacteria > Bacteroidota > Hymenobacter)
The steps and any description are KEGG's general ones. This genome's genes are matched to them by orthology.
Only part of this genome's gene assignments is listed here.
Class: Metabolism > Xenobiotics biodegradation and metabolism

Reactions:
Trinitrotoluene => 4-Hydroxylamino-2,6-dinitrotoluene. Trinitrotoluene + 2 NADPH + 2 H+ <=> 4-Hydroxylamino-2,6-dinitrotoluene + 2 NADP+ + H2O (R08014, EC 1.-.-.-). Catalysed by N-ethylmaleimide reductase: DDQ68_00930.
Trinitrotoluene => 4-Hydroxylamino-2,6-dinitrotoluene. Trinitrotoluene + 2 NADH + 2 H+ <=> 4-Hydroxylamino-2,6-dinitrotoluene + 2 NAD+ + H2O (R08017, EC 1.-.-.-). Catalysed by N-ethylmaleimide reductase: DDQ68_00930.
Trinitrotoluene => 2-Hydroxylamino-4,6-dinitrotoluene. Trinitrotoluene + 2 NADH + 2 H+ <=> 2-Hydroxylamino-4,6-dinitrotoluene + 2 NAD+ + H2O (R08042, EC 1.-.-.-). Catalysed by N-ethylmaleimide reductase: DDQ68_00930.
